Cysteine and methionine metabolism in Candidatus Koribacter versatilis Ellin345
Subsystem of KBase model GCF_000014005.1, a genome-scale metabolic model of Candidatus Koribacter versatilis Ellin345. It holds 20 reactions and 25 genes.
The model file names no subsystems; reactions are grouped by the subsystem or pathway that their identifiers have in BiGG, VMH, KEGG or MetaCyc, so a group may be only a fragment of its pathway.

1. acetyl-CoA:L-serine O-acetyltransferase (rxn00423_c0), EC 2.3.1.30
   Acetyl-CoA + L-Serine → CoA + O-Acetyl-L-serine  (cytosol)
   Genes: ACID345_RS10790

2. O3-acetyl-L-serine:hydrogen-sulfide 2-amino-2-carboxyethyltransferase (rxn00649_c0), EC 2.5.1.47, 2.5.1.65
   H2S + O-Acetyl-L-serine → Acetate + L-Cysteine  (cytosol)
   Genes: ACID345_RS10785

3. O-Acetyl-L-homoserine succinate-lyase (adding cysteine) (rxn02302_c0), EC 2.5.1.48
   L-Cysteine + O-Acetyl-L-homoserine ⇌ Acetate + H+ + Cystathionine  (cytosol)
   Genes: ACID345_RS09810 and ACID345_RS12885 and ACID345_RS10180

4. L-Cysteine hydrogen-sulfide-lyase (deaminating; pyruvate-forming) (rxn00566_c0), EC 4.1.99.1, 4.4.1.1, 4.4.1.28
   H2O + L-Cysteine → NH3 + Pyruvate + H+ + H2S  (cytosol)
   Genes: ACID345_RS10175 and ACID345_RS10185

5. O4-succinyl-L-homoserine:hydrogen sulfide S-(3-amino-3-carboxypropyl)transferase (rxn05957_c0), EC 2.5.1.-, 2.5.1.48
   H2S + O-Succinyl-L-homoserine → Succinate + Homocysteine  (cytosol)
   Genes: ACID345_RS23415 and ACID345_RS03425

6. 5-Methyltetrahydrofolate:L-homocysteine S-methyltransferase (rxn00693_c0), EC 2.1.1.13
   Homocysteine + 5-Methyltetrahydrofolate ⇌ L-Methionine + Tetrahydrofolate  (cytosol)
   Genes: ACID345_RS09465 and ACID345_RS09460

7. ATP:L-methionine S-adenosyltransferase (rxn00126_c0), EC 2.5.1.6
   H2O + ATP + L-Methionine → Phosphate + PPi + S-Adenosyl-L-methionine + H+  (cytosol)
   Genes: ACID345_RS23755 and ACID345_RS18940

8. S-adenosyl-L-methionine carboxy-lyase [(5-deoxy-5-adenosyl)(3-aminopropyl)methylsulfonium-forming] (rxn00127_c0), EC 4.1.1.50
   S-Adenosyl-L-methionine + H+ → CO2 + S-Adenosylmethioninamine  (cytosol)

9. S-Adenosylmethioninamine:putrescine 3-aminopropyltransferase (rxn01406_c0), EC 2.5.1.16
   Putrescine + S-Adenosylmethioninamine → H+ + 5-Methylthioadenosine + Spermidine  (cytosol)
   Genes: ACID345_RS00575

10. Methylthioadenosine methylthioribohydrolase (rxn01021_c0), EC 3.2.2.16, 3.2.2.9
   H2O + 5-Methylthioadenosine ⇌ Adenine + 5-Methylthio-D-ribose  (cytosol)
   Genes: ACID345_RS25335

11. S-methyl-5'-thioadenosine:phosphate S-methyl-5-thio-alpha-D-ribosyl-transferase (rxn01022_c0), EC 2.4.2.28
   Phosphate + 5-Methylthioadenosine ⇌ Adenine + methylthioribose-1-phosphate  (cytosol)
   Genes: ACID345_RS13525

12. S-Adenosyl-L-homocysteine homocysteinylribohydrolase (rxn00143_c0), EC 3.2.2.9
   H2O + S-Adenosyl-homocysteine ⇌ Adenine + S-Ribosylhomocysteine  (cytosol)
   Genes: ACID345_RS25335

13. 5-Methylthio-5-deoxy-D-ribose-1-phosphate ketol-isomerase (rxn03057_c0), EC 5.3.1.23
   methylthioribose-1-phosphate ⇌ methylthioribulose-1-phosphate  (cytosol)
   Genes: ACID345_RS06045

14. L-methionine:oxidized-thioredoxin S-oxidoreductase (rxn06077_c0), EC 1.8.4.13, 1.8.4.14
   H2O + L-Methionine + trdox ⇌ L-Methionine S-oxide + trdrd  (cytosol)
   Genes: ACID345_RS19360 and ACID345_RS19350 and ACID345_RS10355

15. O-acetyl-L-homoserine acetate-lyase (L-homocysteine forming) (rxn06078_c0)
   H2S2O3 + O-Acetyl-L-homoserine + trdrd → Acetate + H+ + Sulfite + Homocysteine + trdox  (cytosol)
   Genes: ACID345_RS23415 and ACID345_RS03425

16. S-Adenosyl-L-homocysteine hydrolase (rxn00141_c0), EC 3.3.1.1
   H2O + S-Adenosyl-homocysteine ⇌ Homocysteine + Adenosine  (cytosol)
   Genes: ACID345_RS18945

17. 2-keto-4-methylthiobutyrate transamination (rxn05108_c0), EC 2.6.1.5, 2.6.1.57
   L-Glutamate + 4-methylthio 2-oxobutyrate ⇌ 2-Oxoglutarate + L-Methionine  (cytosol)
   Genes: ACID345_RS14410

18. O-acetyl-L-homoserine:hydrogen sulfide S-(3-amino-3-carboxypropyl)transferase (rxn00952_c0), EC 2.5.1.49, 4.2.99.10
   H2S + O-Acetyl-L-homoserine → Acetate + Homocysteine  (cytosol)
   Genes: ACID345_RS23415 and ACID345_RS03425

19. O-Succinyl-L-homoserine succinate-lyase (deaminating; 2-oxobutanoate-forming) (rxn00740_c0), EC 2.5.1.48, 4.3.1.-
   H2O + O-Succinyl-L-homoserine → NH3 + Succinate + H+ + 2-Oxobutyrate  (cytosol)
   Genes: ACID345_RS10180 and ACID345_RS12885 and ACID345_RS09810

20. Acetyl-CoA:L-homoserine O-acetyltransferase (rxn01303_c0), EC 2.3.1.31
   Acetyl-CoA + L-Homoserine → CoA + O-Acetyl-L-homoserine  (cytosol)
   Genes: ACID345_RS20300 and ACID345_RS11745 and ACID345_RS23410

Genes: ACID345_RS10790, ACID345_RS25335, ACID345_RS10785, ACID345_RS06045, ACID345_RS13525, ACID345_RS23415, ACID345_RS03425, ACID345_RS10175, ACID345_RS10185, ACID345_RS23755, ACID345_RS18940, ACID345_RS10180, ACID345_RS12885, ACID345_RS09810, ACID345_RS19360, ACID345_RS19350, ACID345_RS10355, ACID345_RS20300, ACID345_RS11745, ACID345_RS23410, ACID345_RS14410, ACID345_RS09465, ACID345_RS09460, ACID345_RS00575, ACID345_RS18945